Organism: Arabidopsis thaliana
Source: MapMan bin assignment (Mercator4 X4, Ensembl Plants 39)

Genes assigned to this bin (4):
AT4G11910, NYE1, AT1G44000, AT4G11911

MapMan bin: Coenzyme metabolism > tetrapyrrol biosynthesis > chlorophyll metabolism > chlorophyll breakdown > magnesium dechelatase
Identifier: 7.12.6.7.3
Parent bin: Coenzyme metabolism > tetrapyrrol biosynthesis > chlorophyll metabolism > chlorophyll breakdown
